Organism: Zea mays M37W
Source: MaizeGDB_E2P2_M37W E2P2 pathway table (computationally predicted pathway/genome database)

Reaction steps:
1. (S)-malate + NAD+ <=> oxaloacetate + NADH + H+ (EC 1.1.1.37)
   enzyme: (S)-malate dehydrogenase (NAD(+), oxaloacetate-forming), encoded by Zm00032ab042980, Zm00032ab047720, Zm00032ab061400, Zm00032ab077240, Zm00032ab138330, Zm00032ab162840, Zm00032ab185220, Zm00032ab229190, Zm00032ab256050, Zm00032ab301330, Zm00032ab309370, Zm00032ab343300, Zm00032ab359800, Zm00032ab440700
2. oxaloacetate + ATP <=> CO2 + phosphoenolpyruvate + ADP (EC 4.1.1.49)
   enzyme: phosphoenolpyruvate carboxykinase (ATP), encoded by Zm00032ab011400, Zm00032ab117410, Zm00032ab126370, Zm00032ab208340, Zm00032ab267330, Zm00032ab309760, Zm00032ab357190, Zm00032ab415370, Zm00032ab449310
3. (S)-malate + NAD+ => pyruvate + CO2 + NADH (EC 1.1.1.38)
   enzyme: malate dehydrogenase (oxaloacetate-decarboxylating), encoded by Zm00032ab336890
4. (S)-malate + NADP+ => pyruvate + CO2 + NADPH (EC 1.1.1.40)
   enzyme: malate dehydrogenase (oxaloacetate-decarboxylating) (NADP(+)), encoded by Zm00032ab018030, Zm00032ab040100, Zm00032ab046240, Zm00032ab061660, Zm00032ab092790, Zm00032ab119040, Zm00032ab124340, Zm00032ab141080, Zm00032ab147620, Zm00032ab152380, Zm00032ab158860, Zm00032ab295390, Zm00032ab297990, Zm00032ab298000, Zm00032ab365970, Zm00032ab387100, Zm00032ab396910
5. H2O + pyruvate + ATP <=> 2 H+ + phosphate + phosphoenolpyruvate + AMP (EC 2.7.9.2)
   no enzyme is linked to this step in the database
   follows step 3
6. phosphoenolpyruvate + H2O <=> 2-phospho-D-glycerate (EC 4.2.1.11)
   enzyme: phosphopyruvate hydratase, encoded by Zm00032ab012160, Zm00032ab027520, Zm00032ab071330, Zm00032ab101960, Zm00032ab211520, Zm00032ab281400, Zm00032ab281410, Zm00032ab325570, Zm00032ab333900, Zm00032ab363460, Zm00032ab393850, Zm00032ab414970
   follows step 2
7. 2-phospho-D-glycerate <=> 3-phospho-D-glycerate (EC 5.4.2.12)
   enzyme: phosphoglycerate mutase (2,3-diphosphoglycerate-independent), encoded by Zm00032ab002300, Zm00032ab016270, Zm00032ab031760, Zm00032ab037300, Zm00032ab113760, Zm00032ab141760, Zm00032ab153640, Zm00032ab203930, Zm00032ab250110, Zm00032ab266000, Zm00032ab266020, Zm00032ab333740, Zm00032ab384810, Zm00032ab428960
8. 3-phospho-D-glycerate + ATP <=> 3-phospho-D-glyceroyl phosphate + ADP (EC 2.7.2.3)
   enzyme: phosphoglycerate kinase, encoded by Zm00032ab049340, Zm00032ab154570, Zm00032ab240790, Zm00032ab304380, Zm00032ab368640
9. H+ + 3-phospho-D-glyceroyl phosphate + NADH <=> D-glyceraldehyde 3-phosphate + phosphate + NAD+ (EC 1.2.1.12)
   enzyme: glyceraldehyde-3-phosphate dehydrogenase (phosphorylating), encoded by Zm00032ab075930, Zm00032ab083790, Zm00032ab178680, Zm00032ab190190, Zm00032ab214540, Zm00032ab240950, Zm00032ab254590, Zm00032ab270850, Zm00032ab443510, Zm00032ab443580, Zm00032ab443630, Zm00032ab443700, Zm00032ab457160
10. glycerone phosphate <=> D-glyceraldehyde 3-phosphate (EC 5.3.1.1)
   enzyme: triose-phosphate isomerase, encoded by Zm00032ab064260, Zm00032ab091660, Zm00032ab107030, Zm00032ab127590, Zm00032ab132080, Zm00032ab213560, Zm00032ab270140, Zm00032ab314740, Zm00032ab334500, Zm00032ab351090, Zm00032ab361600, Zm00032ab383800
   follows step 11
11. glycerone phosphate + D-glyceraldehyde 3-phosphate <=> β-D-fructofuranose 1,6-bisphosphate (EC 4.1.2.13)
   enzyme: fructose-bisphosphate aldolase, encoded by Zm00032ab010720, Zm00032ab034570, Zm00032ab065060, Zm00032ab129480, Zm00032ab131660, Zm00032ab148110, Zm00032ab163300, Zm00032ab207810, Zm00032ab345570, Zm00032ab349900, Zm00032ab381080, Zm00032ab403200, Zm00032ab426320, Zm00032ab451060
   follows step 9
12. β-D-fructofuranose 1,6-bisphosphate + H2O => β-D-fructofuranose 6-phosphate + phosphate (EC 3.1.3.11; location: periplasm (sensu Gram-negative Bacteria), cytosol)
   enzyme: fructose-bisphosphatase, encoded by Zm00032ab012220, Zm00032ab150650, Zm00032ab364390, Zm00032ab406480, Zm00032ab411590
13. β-D-fructofuranose 6-phosphate <=> α-D-glucose 6-phosphate (EC 5.3.1.9)
   enzyme: glucose-6-phosphate isomerase, encoded by Zm00032ab061530, Zm00032ab104310, Zm00032ab330080, Zm00032ab411320

Genes (120): Zm00032ab042980, Zm00032ab047720, Zm00032ab061400, Zm00032ab077240, Zm00032ab138330, Zm00032ab162840, Zm00032ab185220, Zm00032ab229190, Zm00032ab256050, Zm00032ab301330, Zm00032ab309370, Zm00032ab343300, Zm00032ab359800, Zm00032ab440700, Zm00032ab011400, Zm00032ab117410, Zm00032ab126370, Zm00032ab208340, Zm00032ab267330, Zm00032ab309760, Zm00032ab357190, Zm00032ab415370, Zm00032ab449310, Zm00032ab336890, Zm00032ab018030, Zm00032ab040100, Zm00032ab046240, Zm00032ab061660, Zm00032ab092790, Zm00032ab119040, Zm00032ab124340, Zm00032ab141080, Zm00032ab147620, Zm00032ab152380, Zm00032ab158860, Zm00032ab295390, Zm00032ab297990, Zm00032ab298000, Zm00032ab365970, Zm00032ab387100, Zm00032ab396910, Zm00032ab012160, Zm00032ab027520, Zm00032ab071330, Zm00032ab101960, Zm00032ab211520, Zm00032ab281400, Zm00032ab281410, Zm00032ab325570, Zm00032ab333900, Zm00032ab363460, Zm00032ab393850, Zm00032ab414970, Zm00032ab002300, Zm00032ab016270, Zm00032ab031760, Zm00032ab037300, Zm00032ab113760, Zm00032ab141760, Zm00032ab153640, Zm00032ab203930, Zm00032ab250110, Zm00032ab266000, Zm00032ab266020, Zm00032ab333740, Zm00032ab384810, Zm00032ab428960, Zm00032ab049340, Zm00032ab154570, Zm00032ab240790, Zm00032ab304380, Zm00032ab368640, Zm00032ab075930, Zm00032ab083790, Zm00032ab178680, Zm00032ab190190, Zm00032ab214540, Zm00032ab240950, Zm00032ab254590, Zm00032ab270850, Zm00032ab443510, Zm00032ab443580, Zm00032ab443630, Zm00032ab443700, Zm00032ab457160, Zm00032ab064260, Zm00032ab091660, Zm00032ab107030, Zm00032ab127590, Zm00032ab132080, Zm00032ab213560, Zm00032ab270140, Zm00032ab314740, Zm00032ab334500, Zm00032ab351090, Zm00032ab361600, Zm00032ab383800, Zm00032ab010720, Zm00032ab034570, Zm00032ab065060, Zm00032ab129480, Zm00032ab131660, Zm00032ab148110, Zm00032ab163300, Zm00032ab207810, Zm00032ab345570, Zm00032ab349900, Zm00032ab381080, Zm00032ab403200, Zm00032ab426320, Zm00032ab451060, Zm00032ab012220, Zm00032ab150650, Zm00032ab364390, Zm00032ab406480, Zm00032ab411590, Zm00032ab061530, Zm00032ab104310, Zm00032ab330080, Zm00032ab411320

This is the pathway gluconeogenesis I

Identifier: GLUCONEO-PWY
Pathway class: Gluconeogenesis
Linked pathways: (S)-malate -> acetyl-CoA + H2O + glyoxylate => H+ + (S)-malate + coenzyme A
Evidence in the reference record: experimental

Summary (from the reference record of this pathway):
Gluconeogenesis is the generation of glucose from non-sugar carbon substrates like pyruvate, lactate, glycerol and a variety of amino acids. The conversion of amino acids into sugars occurs through the release of acetyl-CoA during their oxidation (e.g. fatty acid β-oxidation II (peroxisome)), which is then converted into oxaloacetate via the glyoxylate cycle. Pyruvate orthophosphate dikinase (PPDK), which catalyzes the conversion of pyruvate into phosphoenolpyruvate (PEP), is known for its role in C4 photosynthesis but has no established function in C3 plants. In Arabidopsis thaliana, one gene is thought to encode this enzyme. It has been proposed that it might provide a source of PEP to gluconeogenesis although this remains to be ascertained [PMID 16915520]. Although many of the steps in the gluconeogenesis pathways are shared with those of the glycolysis IV (plant cytosol), gluconeogenesis cannot be considered as a reversible occurrence of glycolysis because the three irreversible steps in glycolysis are bypassed in gluconeogenesis. Indeed, this mechanism ensures that both pathways do not function at the same time. One of these bypasses is the conversion step from fructose 1,6-bisphosphate to β-D-fructofuranose 6-phosphate: the glycolytic reaction is irreversibly catalyzed by phosphofructokinase, whereas, in gluconeogenesis, this is performed by a fructose-1.6-bisphosphatase. Further details concerning the regulation of gluconeogenesis/glycolysis can be found in. Note: The existence of this pathway in poplar has been computationally predicted. A preliminary review by a curator, based on various criteria, indicates that the pathway might be relevant in poplar. Nevertheless, the existence of this pathway in poplar has not been experimentally verified. For more information on the pathway please refer to the corresponding PlantCyc pathway linked to this page.
